RNA processing > pre-mRNA splicing > U2-type-intron-specific major spliceosome > U4/U6 small nuclear ribonucleoprotein particle (snRNP)
Lupinus albus, MapMan bin assignment (PLAZA 5.0)

Identifier: 16.2.1.3
Parent bin: RNA processing > pre-mRNA splicing > U2-type-intron-specific major spliceosome
Child terms with annotated genes: RNA processing > pre-mRNA splicing > U2-type-intron-specific major spliceosome > U4/U6 small nuclear ribonucleoprotein particle (snRNP) > protein factor (PRPF3) (2); RNA processing > pre-mRNA splicing > U2-type-intron-specific major spliceosome > U4/U6 small nuclear ribonucleoprotein particle (snRNP) > protein factor (PRPF4) (1); RNA processing > pre-mRNA splicing > U2-type-intron-specific major spliceosome > U4/U6 small nuclear ribonucleoprotein particle (snRNP) > protein factor (PRPF31) (1); RNA processing > pre-mRNA splicing > U2-type-intron-specific major spliceosome > U4/U6 small nuclear ribonucleoprotein particle (snRNP) > protein factor (NHP2L1/SNU13) (4)

RNA processing > pre-mRNA splicing > U2-type-intron-specific major spliceosome > U4/U6 small nuclear ribonucleoprotein particle (snRNP) > protein factor (PRPF3) (2):
- Lalb_Chr02g0143891
- Lalb_Chr21g0307191

RNA processing > pre-mRNA splicing > U2-type-intron-specific major spliceosome > U4/U6 small nuclear ribonucleoprotein particle (snRNP) > protein factor (PRPF4) (1):
Lalb_Chr21g0305241

RNA processing > pre-mRNA splicing > U2-type-intron-specific major spliceosome > U4/U6 small nuclear ribonucleoprotein particle (snRNP) > protein factor (PRPF31) (1):
Lalb_Chr22g0360531

RNA processing > pre-mRNA splicing > U2-type-intron-specific major spliceosome > U4/U6 small nuclear ribonucleoprotein particle (snRNP) > protein factor (NHP2L1/SNU13) (4):
Lalb_Chr25g0278621, Lalb_Chr01g0011811, Lalb_Chr12g0197441, Lalb_Chr13g0302591
